# Phytohormone action > abscisic acid > perception and signalling > perception modulator (SOAR)

Organism: Oryza alta
Source: MapMan bin assignment (PLAZA 5.0)

Genes assigned to this bin (2):
- GWHGAZTO055326
- GWHGAZTO002922

Identifier: 11.1.2.7
Parent bin: Phytohormone action > abscisic acid > perception and signalling
